Pathway: Carbapenem biosynthesis - Pseudomonas nitroreducens
KEGG pathway pnt00332
Organism: Pseudomonas nitroreducens (Prokaryotes > Bacteria > other Gammaproteobacteria > Pseudomonas)
The steps and any description are KEGG's general ones. This genome's genes are matched to them by orthology.
Class: Metabolism > Biosynthesis of other secondary metabolites

Reactions:
* L-Glutamate => L-Glutamyl 5-phosphate. ATP + L-Glutamate <=> ADP + L-Glutamyl 5-phosphate (R00239, EC 2.7.2.11). Catalysed by glutamate 5-kinase: G5B91_05125.
* L-Glutamyl 5-phosphate => L-Glutamate 5-semialdehyde. L-Glutamate 5-semialdehyde + Orthophosphate + NADP+ <=> L-Glutamyl 5-phosphate + NADPH + H+ (R03313, EC 1.2.1.41). Catalysed by glutamate-5-semialdehyde dehydrogenase: G5B91_03910.
